A KEGG organism pathway
Organism: Gimibacter soli (Prokaryotes > Bacteria > Alphaproteobacteria > Gimibacter)
The steps and any description are KEGG's general ones. This genome's genes are matched to them by orthology.

[Reactions]
di-trans,poly-cis-Undecaprenyl diphosphate => di-trans,poly-cis-Undecaprenyl phosphate. di-trans,poly-cis-Undecaprenyl diphosphate + H2O <=> di-trans,poly-cis-Undecaprenyl phosphate + Orthophosphate (R05627, EC 3.6.1.27). Catalysed by undecaprenyl-diphosphatase: PH603_01805.
UDP-N-acetyl-D-glucosamine + di-trans,poly-cis-Undecaprenyl phosphate => N-Acetyl-alpha-D-glucosaminyl-diphospho-ditrans,octacis-undecaprenol. UDP-N-acetyl-D-glucosamine + di-trans,poly-cis-Undecaprenyl phosphate <=> N-Acetyl-alpha-D-glucosaminyl-diphospho-ditrans,octacis-undecaprenol + UMP (R12859, EC 2.7.8.33). Catalysed by UDP-GlcNAc:undecaprenyl-phosphate/decaprenyl-phosphate GlcNAc-1-phosphate transferase: PH603_12655.

This pathway is Teichoic acid biosynthesis - Gimibacter soli.
KEGG pathway gso00552
Class: Metabolism > Glycan biosynthesis and metabolism
